Cellular respiration > glycolysis > methylglyoxal degradation > glutathione-independent glyoxalase (GLY-III)
Setaria viridis, MapMan bin assignment (PLAZA 5.0)

Identifier: 2.1.2.3
Parent bin: Cellular respiration > glycolysis > methylglyoxal degradation

Genes assigned to this bin (1):
- LOC117847941 (protein DJ-1 homolog D)
